EMBL GEMs Novosphingobium subterraneum DSM 12447: Glycolysis / Gluconeogenesis
Organism: Novosphingobium subterraneum DSM 12447
22 reactions and 23 genes.
The model file names no subsystems; reactions are grouped by the subsystem or pathway that their identifiers have in BiGG, VMH, KEGG or MetaCyc, so a group may be only a fragment of its pathway.

reaction | equation | compartment | EC | gene rule | PMID
Alcohol dehydrogenase (ethanol, NADP) | Ethanol + NADP+ <=> Acetaldehyde + H+ + NADPH | cytosol | 1.1.1.1, 1.1.1.184, 1.1.1.2 | WP_039337530.1 or WP_039337658.1 | -
Enolase | D-Glycerate 2-phosphate <=> H2O + Phosphoenolpyruvate | cytosol | 4.2.1.11 | WP_039331231.1 | -
Pyruvate kinase | ADP + H+ + Phosphoenolpyruvate => ATP + Pyruvate | cytosol | 2.7.1.40 | WP_039334225.1 or WP_052242250.1 | -
Pyruvate-ferredoxin oxidoreductase | CoA + Pyruvate + 2 Oxidized ferredoxin => Acetyl-CoA + CO2 + H+ + 2 Reduced ferredoxin | cytosol | 1.2.7.1, 1.2.7.11 | - | -
Glucose 6 phosphate isomerase | Beta D glucose 6 phosphate <=> D-Fructose 6-phosphate | cytosol | 5.3.1.9 | WP_052242016.1 | -
Phosphofructokinase (ppi-dependent | D-Fructose 6-phosphate + Diphosphate => D-Fructose 1,6-bisphosphate + H+ + Phosphate | cytosol | 2.7.1.90 | - | -
Fructose-bisphosphate aldolase | D-Fructose 1,6-bisphosphate <=> Dihydroxyacetone phosphate + Glyceraldehyde 3-phosphate | cytosol | 4.1.2.13 | WP_039332294.1 | -
Triose-phosphate isomerase | Dihydroxyacetone phosphate <=> Glyceraldehyde 3-phosphate | cytosol | 5.3.1.1 | WP_039332210.1 or WP_039332291.1 | -
Glyceraldehyde-3-phosphate dehydrogenase | Glyceraldehyde 3-phosphate + NAD+ + Phosphate <=> 3-Phospho-D-glyceroyl phosphate + H+ + NADH | cytosol | 1.2.1.59 | WP_039332288.1 | -
Phosphoglycerate kinase | 3-Phospho-D-glycerate + ATP <=> 3-Phospho-D-glyceroyl phosphate + ADP | cytosol | 2.7.2.3 | WP_039332291.1 | -
Fructose-bisphosphatase | D-Fructose 1,6-bisphosphate + H2O => D-Fructose 6-phosphate + Phosphate | cytosol | 3.1.3.11 | WP_039337854.1 | -
Glucose-6-phosphate isomerase | D-Glucose 6-phosphate <=> D-Fructose 6-phosphate | cytosol | 5.3.1.9 | WP_052242016.1 | -
Glycine-cleavage complex | NAD+ + Dihydrolipolprotein => H+ + NADH + Lipoylprotein | cytosol | 1.8.1.4 | - | -
Hexokinase (D-glucose:ATP) | ATP + D-Glucose => ADP + D-Glucose 6-phosphate + H+ | cytosol | 2.7.1.2 | WP_039332166.1 | -
PEPCK re | GTP + Oxaloacetate => CO2 + GDP + Phosphoenolpyruvate | cytosol | 4.1.1.32 | WP_039331574.1 | -
Phosphoglycerate mutase | D-Glycerate 2-phosphate <=> 3-Phospho-D-glycerate | cytosol | 5.4.2.12 | WP_039334971.1 or WP_039337234.1 or WP_082013483.1 | -
1,4-alpha-glucan branching enzyme (glycogen -> bglycogen) | Glycogen => Branching glycogen | cytosol | 2.4.1.18 | WP_039333825.1 | -
Glycogen phosphorylase | Branching glycogen + Phosphate => D-Glucose 1-phosphate | cytosol | 2.4.1.1 | WP_039333828.1 | -
Glucose-1-phosphate adenylyltransferase | ATP + D-Glucose 1-phosphate + H+ => ADPglucose + Diphosphate | cytosol | 2.7.7.27 | WP_039336349.1 or WP_082013340.1 | -
Glycogen synthase (ADPGlc) | ADPglucose => ADP + Glycogen + H+ | cytosol | 2.4.1.21 | WP_039333823.1 or WP_052242769.1 | -
Glycogen phosphorylase | Glycogen + Phosphate => D-Glucose 1-phosphate | cytosol | - | WP_039333828.1 | -
Glycogen debranching enzyme (bglycogen -> glycogen) | Branching glycogen => Glycogen | cytosol | 2.4.1.18 | WP_039333819.1 | -